Alanine, aspartate and glutamate metabolism in Mycoplasma haemocanis str. Illinois
Subsystem of KBase model GCF_000238995.1, a genome-scale metabolic model of Mycoplasma haemocanis str. Illinois. It holds 6 reactions.
The model file names no subsystems; reactions are grouped by the subsystem or pathway that their identifiers have in BiGG, VMH, KEGG or MetaCyc, so a group may be only a fragment of its pathway.

reaction | equation | compartment | EC | gene rule | PMID
rxn00508_c0: Succinate-semialdehyde:NAD+ oxidoreductase | NADH + Succinate + 2 H+ -> H2O + NAD + 4-Oxobutanoate | cytosol | 1.2.1.16, 1.2.1.24 | - | -
rxn01204_c0: 4-Aminobutanoate:2-oxoglutarate aminotransferase | L-Glutamate + 4-Oxobutanoate -> 2-Oxoglutarate + GABA | cytosol | 2.6.1.19 | - | -
rxn00182_c0: L-Glutamate:NAD+ oxidoreductase (deaminating) | NADH + NH3 + 2-Oxoglutarate + H+ -> H2O + NAD + L-Glutamate | cytosol | 1.4.1.2, 1.4.1.3, 1.4.1.4 | - | -
rxn00278_c0: L-Alanine:NAD+ oxidoreductase (deaminating) | NADH + NH3 + Pyruvate + H+ -> H2O + NAD + L-Alanine | cytosol | 1.4.1.1 | - | -
rxn00279_c0: L-aspartate 4-carboxy-lyase (L-alanine-forming) | CO2 + L-Alanine -> L-Aspartate + H+ | cytosol | 4.1.1.12 | - | -
rxn00341_c0: N-Carbamoyl-L-aspartate amidohydrolase | CO2 + NH3 + L-Aspartate -> H2O + 2 H+ + N-Carbamoyl-L-aspartate | cytosol | 3.5.1.7 | - | -